A KEGG organism pathway
Organism: Xanthomonas hortorum pv. gardneri (Prokaryotes > Bacteria > other Gammaproteobacteria > Xanthomonas)
Derived from the reference map by orthology, which does not show that the pathway is active here.

[Genes]
  BI317_13740: poly-beta-1,6-N-acetyl-D-glucosamine biosynthesis protein PgaD [K11937]
  BI317_09560: glycosyl transferase family 1 [K13657; EC 2.4.1.252]
  BI317_09575: UDP-glucuronate--glycolipid 2-beta-glucuronosyltransferase [K13659; EC 2.4.1.264]
  BI317_09550: polysaccharide biosynthesis protein GumF [K13663; EC 2.3.1.-]
  BI317_09540: undecaprenyl-phosphate glucose phosphotransferase [K13656; EC 2.7.8.31]
  BI317_09585: glycosyltransferase [K13660; EC 2.4.1.-]
  BI317_09565: GDP-mannose--glycolipid 4-beta-D-mannosyltransferase [K13658; EC 2.4.1.251]
  BI317_09555: polysaccharide biosynthesis protein GumF [K13664; EC 2.3.1.-]
  BI317_09580: polysaccharide biosynthesis protein GumL [K13665]

The pathway described above: Exopolysaccharide biosynthesis - Xanthomonas hortorum pv. gardneri
KEGG pathway xga00543
Class: Metabolism > Glycan biosynthesis and metabolism
